AGORA2 Campylobacter subantarcticus LMG 24377: Purine synthesis
Organism: Campylobacter subantarcticus LMG 24377
11 reactions and 12 genes.

- N6-(1,2-Dicarboxyethyl)-AMP ⇌ AMP + Fumarate in the cytosol. adenylsuccinate lyase (EC 4.3.2.2), encoded by CSUB8523_RS01460 or CSUB8523_RS00110. Rhea 16856; KEGG R01083; MetaNetX MNXR95493.
- (S)-2-[5-Amino-1-(5-phospho-D-ribosyl)imidazole-4-carboxamido]succinate ⇌ 5-Amino-1-(5-Phospho-D-ribosyl)imidazole-4-carboxamide + Fumarate in the cytosol. adenylosuccinate lyase (EC 4.3.2.2), encoded by CSUB8523_RS00110 or CSUB8523_RS01460. MetaNetX MNXR95494.
- 10-Formyltetrahydrofolate + 5-Amino-1-(5-Phospho-D-ribosyl)imidazole-4-carboxamide ⇌ 5-Formamido-1-(5-phospho-D-ribosyl)imidazole-4-carboxamide + 5,6,7,8-Tetrahydrofolate in the cytosol. Phosphoribosylaminoimidazolecarboxamide Formyltransferase (EC 2.1.2.3), encoded by CSUB8523_RS02840 and CSUB8523_RS02840. Rhea 22195; KEGG R04560; MetaNetX MNXR95639.
- Water + IMP ⇌ 5-Formamido-1-(5-phospho-D-ribosyl)imidazole-4-carboxamide in the cytosol. IMP Cyclohydrolase (EC 2.1.2.3, 3.5.4.10), encoded by CSUB8523_RS02840 and CSUB8523_RS02840. Rhea 18448; KEGG R01127; MetaNetX MNXR100783.
- L-glutamine + Water + 5-Phospho-alpha-D-ribose 1-diphosphate → L-glutamate + Diphosphate + 5-Phospho-beta-D-ribosylamine in the cytosol. Glutamine Phosphoribosyldiphosphate Amidotransferase (EC 2.4.2.14), encoded by CSUB8523_RS08500. Rhea 14908; KEGG R01072; MetaNetX MNXR100287.
- ATP + Glycine + 5-Phospho-beta-D-ribosylamine → ADP + N1-(5-Phospho-D-ribosyl)glycinamide + proton + hydrogenphosphate in the cytosol. phosphoribosylglycinamide synthetase (EC 6.3.4.13), encoded by CSUB8523_RS02630. MetaNetX MNXR69784.
- 10-Formyltetrahydrofolate + N1-(5-Phospho-D-ribosyl)glycinamide → N2-Formyl-N1-(5-phospho-D-ribosyl)glycinamide + proton + 5,6,7,8-Tetrahydrofolate in the cytosol. phosphoribosylglycinamide formyltransferase, irreversible (EC 2.1.2.2), encoded by CSUB8523_RS08905. MetaNetX MNXR2551.
- ATP + N2-Formyl-N1-(5-phospho-D-ribosyl)glycinamide + L-glutamine + Water → ADP + 2-(Formamido)-N1-(5-phospho-D-ribosyl)acetamidine + L-glutamate + proton + hydrogenphosphate in the cytosol. Phosphoribosylformylglycinamidine Synthase (EC 6.3.5.3), encoded by CSUB8523_RS04220 and CSUB8523_RS04225 and CSUB8523_RS02850. MetaNetX MNXR103165.
- ATP + 2-(Formamido)-N1-(5-phospho-D-ribosyl)acetamidine → ADP + 5-amino-1-(5-phospho-D-ribosyl)imidazole + 2 proton + hydrogenphosphate in the cytosol. phosphoribosylaminoimidazole synthase (EC 6.3.3.1), encoded by CSUB8523_RS00280. MetaNetX MNXR103157.
- 5-amino-1-(5-phospho-D-ribosyl)imidazole + ATP + Bicarbonate → 5-amino-1-(5-phospho-D-ribosyl)imidazole-4-carboxylate + ADP + proton + hydrogenphosphate in the cytosol. Phosphoribosylaminoimidazole carboxylase (EC 4.1.1.21), encoded by CSUB8523_RS06400. MetaNetX MNXR79878.
- 5-amino-1-(5-phospho-D-ribosyl)imidazole-4-carboxylate + L-aspartate + ATP → (S)-2-[5-Amino-1-(5-phospho-D-ribosyl)imidazole-4-carboxamido]succinate + ADP + proton + hydrogenphosphate in the cytosol. phosphoribosylaminoimidazolesuccinocarboxamide synthase (EC 6.3.2.6), encoded by CSUB8523_RS04230. MetaNetX MNXR103158.